Renin secretion - Trichosurus vulpecula (common brushtail)
KEGG pathway tvp04924
Organism: Trichosurus vulpecula (common brushtail) (Eukaryotes > Animals > Mammals > other Metatheria)
The steps and any description are KEGG's general ones. This genome's genes are matched to them by orthology.
Class: Organismal Systems > Endocrine system

The aspartyl-protease renin is the key regulator of the renin-angiotensin-aldosterone system, which is critically involved in extracellular fluid volume and blood pressure homeostasis of the body. Renin is synthesized, stored in, and released into circulation by the juxtaglomerular (JG) cells of the kidney. Secretion of renin from JG cells at the organ level is controlled by the four main mechanisms: the sympathetic nervous system, the local JG apparatus baroreflex, the macula densa mechanism, and several hormones acting locally within the JG apparatus. Renin secretion at the level of renal JG cells appears to be controlled mainly by classic second messengers, namely cAMP, cGMP, and free cytosolic calcium concentration. While cAMP generally stimulates renin release and the intracellular calcium concentration suppresses the exocytosis of renin, the effects of cGMP in the regulation of the renin system are more complex as it both may stimulate or inhibit renin release.

Interactions and regulation (reference wiring, genes placed by orthology)
  Key: -> activation, -| inhibition, => induced expression, =| repressed expression, --- binding, -+- dissociation, ..> indirect effect, -/- lost interaction, ... state change.
  L-Adrenaline -> ADRB1/ADRB2/ADRB3
  ADRB1/ADRB2/ADRB3 -> GNAS
  GNAS -> ADCY5/ADCY6
  ADCY5/ADCY6 -> 3',5'-Cyclic AMP
  3',5'-Cyclic AMP -> PRKACA/PRKACB/118838058 [PKA]
  PRKACA/PRKACB/118838058 [PKA] -> CREB1; KCNMA1
  CREB1 => REN
  L-Noradrenaline -> ADRB1/ADRB2/ADRB3
  Prostaglandin E2 -> PTGER2/PTGER4
  PTGER2/PTGER4 -> GNAS
  Adenosine -> ADORA1
  ADORA1 -> GNAI2/GNAI1/GNAI3
  GNAI2/GNAI1/GNAI3 -| ADCY5/ADCY6
  ADCYAP1 -> ADCYAP1R1
  ADCYAP1R1 -> GNAS
  AQP1 -> PTGER2/PTGER4 (indirect effect)
  Calcium cation -| ADCY5/ADCY6
  EDN1/EDN3 -> EDNRA
  EDNRA -> GNAQ
  EDNRA -| KCNJ2
  GNAQ -> PLCB2 group (PLCB2, PLCB1, PLCB4, PLCB3)
  PLCB2 group -> D-myo-Inositol 1,4,5-trisphosphate
  D-myo-Inositol 1,4,5-trisphosphate -> ITPR1/ITPR2/ITPR3
  AGTR1 -> Angiotensin II
  AGTR1 -> GNAQ
  Calcium cation -> PDE1C/PDE1A/PDE1B; CALM1 group (CALM1, CALML4, CALML6, CALM3, CALM2, 118831351 [CALM], 118834006 [CALM], 118840414 [CALM], 118843074 [CALM], 118850235 [CALM], 118850478 [CALM])
  CALM1 group -> PPP3CB group (PPP3CB, PPP3CC, PPP3CA, PPP3R1)
  Nitric oxide -> GUCY1A2 group (GUCY1A2, GUCY1A1, GUCY1B1, 118836689 [GUCY1B])
  GUCY1A2 group -> 3',5'-Cyclic GMP
  3',5'-Cyclic GMP -| PDE3A/PDE3B
  NPPA -> NPR1
  NPR1 -> 3',5'-Cyclic GMP

Genes
  CTSB (118843084): cathepsin B [K01363; EC 3.4.22.1]
  REN (118848179): renin [K01380; EC 3.4.23.15]
  CALM1 (118828114): (RefSeq) LOW QUALITY PROTEIN: calmodulin-1 [K02183]
  CALML4 (118828843): (RefSeq) calmodulin-like protein 4 [K02183]
  118831351: calmodulin-1-like [K02183]
  118834006: calmodulin-1-like [K02183]
  CALML6 (118835477): (RefSeq) calmodulin-like protein 6 [K02183]
  CALM3 (118840117): (RefSeq) calmodulin-3 [K02183]
  118840414: calmodulin-1-like [K02183]
  CALM2 (118842940): (RefSeq) calmodulin-2 [K02183]
  118843074: neo-calmodulin-like [K02183]
  118850235: calmodulin-1-like [K02183]
  118850478: calmodulin-A-like [K02183]
  ADRB1 (118830258): adrenergic receptor beta-1 [K04141]
  ADRB2 (118840830): adrenergic receptor beta-2 [K04142]
  ADRB3 (118843817): adrenergic receptor beta-3 [K04143]
  AGTR1 (118846418): angiotensin II receptor type 1 [K04166]
  EDNRA (118853655): endothelin receptor type A [K04197]
  PTGER2 (118840973): prostaglandin E receptor 2 [K04259]
  PTGER4 (118834588): prostaglandin E receptor 4 [K04261]
  ADORA1 (118845336): adenosine receptor A1 [K04265]
  118838058: protein kinase A [K04345; EC 2.7.11.11]
  PRKACA (118847966): protein kinase A [K04345; EC 2.7.11.11]
  PRKACB (118848983): protein kinase A [K04345; EC 2.7.11.11]
  PPP3CB (118830262): (RefSeq) serine/threonine-protein phosphatase 2B catalytic subunit beta isoform isoform X1 [K04348; EC 3.1.3.16]
  PPP3CC (118841495): (RefSeq) serine/threonine-protein phosphatase 2B catalytic subunit gamma isoform isoform X1 [K04348; EC 3.1.3.16]
  PPP3CA (118852891): (RefSeq) serine/threonine-protein phosphatase 2B catalytic subunit alpha isoform isoform X1 [K04348; EC 3.1.3.16]
  ADCYAP1R1 (118832342): pituitary adenylate cyclase-activating polypeptide type I receptor [K04587]
  GNAI2 (118831208): guanine nucleotide-binding protein G(i) subunit alpha [K04630]
  GNAI1 (118851481): guanine nucleotide-binding protein G(i) subunit alpha [K04630]
  GNAI3 (118856281): guanine nucleotide-binding protein G(i) subunit alpha [K04630]
  GNAS (118840956): guanine nucleotide-binding protein G(s) subunit alpha [K04632]
  GNAQ (118831200): guanine nucleotide-binding protein G(q) subunit alpha [K04634]
  CACNA1C (118849734): voltage-dependent calcium channel L type alpha-1C [K04850]
  CACNA1D (118830781): voltage-dependent calcium channel L type alpha-1D [K04851]
  CACNA1S (118846041): voltage-dependent calcium channel L type alpha-1S [K04857]
  KCNMA1 (118829136): potassium large conductance calcium-activated channel subfamily M alpha member 1 [K04936]
  ITPR1 (118830947): (RefSeq) inositol 1,4,5-trisphosphate receptor type 1 isoform X1 [K04958]
  ITPR2 (118849843): inositol 1,4,5-triphosphate receptor type 2 [K04959]
  ITPR3 (118856813): (RefSeq) inositol 1,4,5-trisphosphate receptor type 3 [K04960]
  KCNJ2 (118846591): potassium inwardly-rectifying channel subfamily J member 2 [K04996]
  CLCA2 (118847512): calcium-activated chloride channel regulator 2 [K05028]
  118846704: calcium-activated chloride channel regulator 3/4 [K05030]
  EDN3 (118845090): endothelin-3 [K05227]
  ADCYAP1 (118830859): pituitary adenylate cyclase-activating polypeptide [K05262]
  PLCB2 (118828622): phosphatidylinositol phospholipase C, beta [K05858; EC 3.1.4.11]
  PLCB1 (118841591): phosphatidylinositol phospholipase C, beta [K05858; EC 3.1.4.11]
  PLCB4 (118843823): phosphatidylinositol phospholipase C, beta [K05858; EC 3.1.4.11]
  PLCB3 (118853803): phosphatidylinositol phospholipase C, beta [K05858; EC 3.1.4.11]
  CREB1 (118848850): cyclic AMP-responsive element-binding protein 1 [K05870]
  PPP3R1 (118843646): (RefSeq) calcineurin subunit B type 1 [K06268]
  ADCY5 (118837516): adenylate cyclase type 5 [K08045; EC 4.6.1.1]
  ADCY6 (118850104): adenylate cyclase type 6 isoform X1 [K08046; EC 4.6.1.1]
  AGT (118849060): angiotensinogen [K09821]
  AQP1 (118831999): aquaporin-1 [K09864]
  GUCY1A2 (118838034): guanylate cyclase soluble subunit alpha-2 [K12318; EC 4.6.1.2]
  GUCY1A1 (118852666): guanylate cyclase soluble subunit alpha-1 [K12318; EC 4.6.1.2]
  118836689: guanylate cyclase soluble subunit beta [K12319; EC 4.6.1.2]
  GUCY1B1 (118854529): guanylate cyclase soluble subunit beta-1 [K12319; EC 4.6.1.2]
  NPR1 (118846497): atrial natriuretic peptide receptor 1 [K12323; EC 4.6.1.2]
  NPPA (118840044): natriuretic peptide A [K12334]
  PDE3B (118852778): cGMP-inhibited 3',5'-cyclic phosphodiesterase B isoform X1 [K13296; EC 3.1.4.17]
  PDE1C (118831205): calcium/calmodulin-dependent 3',5'-cyclic nucleotide phosphodiesterase 1C isoform X1 [K13755; EC 3.1.4.17]
  PDE1A (118838926): calcium/calmodulin-dependent 3',5'-cyclic nucleotide phosphodiesterase 1A [K13755; EC 3.1.4.17]
  PDE1B (118850509): calcium/calmodulin-dependent 3',5'-cyclic nucleotide phosphodiesterase 1B [K13755; EC 3.1.4.17]
  ORAI1 (118833684): calcium release-activated calcium channel protein 1 [K16056]
  EDN1 (118828719): endothelin-1 [K16366]
  PDE3A (118850254): cGMP-inhibited 3',5'-cyclic phosphodiesterase A [K19021; EC 3.1.4.17]
  PRKG2 (118854078): cGMP-dependent protein kinase 2 [K19477; EC 2.7.11.12]
